One subsystem of Gut microbiome atlas model msp_0173, a genome-scale metabolic model of Christensenellaceae bacterium Phil1 & [Clostridium] sp. CAG:226 (metagenomic species pangenome msp_0173): 14 reactions.
The model file names no subsystems; reactions are grouped by the subsystem or pathway that their identifiers have in BiGG, VMH, KEGG or MetaCyc, so a group may be only a fragment of its pathway.

reaction | equation | compartment | EC | gene rule | PMID
Hexosaminidase | H2O + Chitobiose → 2 N-Acetyl-D-glucosamine | cytosol | 3.2.1.52 | - | -
ATP:N-acetyl-D-glucosamine 6-phosphotransferase | ATP + N-Acetyl-D-glucosamine → ADP + N-Acetyl-D-glucosamine 6-phosphate | cytosol | 2.7.1.59 | - | -
N-Acetyl-D-glucosamine-6-phosphate amidohydrolase | H2O + N-Acetyl-D-glucosamine 6-phosphate → Acetate + D-Glucosamine phosphate | cytosol | 3.5.1.25 | - | -
D-Glucosamine-6-phosphate ketol-isomerase(deaminating) | H2O + D-Glucosamine phosphate ⇌ NH3 + D-fructose-6-phosphate | cytosol | 3.5.99.6 | - | -
D-Glucosamine 1-phosphate 1,6-phosphomutase | D-Glucosamine1-phosphate ⇌ D-Glucosamine phosphate | cytosol | 5.4.2.10, 5.4.2.2 | - | -
ATP:D-glucosamine phosphotransferase | ATP + GLUM → ADP + D-Glucosamine phosphate | cytosol | 2.7.1.1, 2.7.1.8 | - | -
Acetyl-CoA:D-glucosamine-1-phosphate N-acetyltransferase | Acetyl-CoA + D-Glucosamine1-phosphate → CoA + H+ + N-Acetyl-D-glucosamine1-phosphate | cytosol | 2.3.1.157, 2.3.1.4 | - | -
UTP:N-acetyl-alpha-D-glucosamine-1-phosphate uridylyltransferase | UTP + N-Acetyl-D-glucosamine1-phosphate ⇌ PPi + UDP-N-acetylglucosamine | cytosol | 2.7.7.23 | - | -
UDP-N-acetyl-D-glucosamine 2-epimerase | UDP-N-acetylglucosamine ⇌ UDP-N-acetyl-D-mannosamine | cytosol | 5.1.3.14 | - | -
rxn01953 | H2O + UDP-N-acetyl-D-mannosamine → UDP + N-Acetyl-D-mannosamine | cytosol | 3.1.4.-, 5.1.3.14 | - | -
Phosphoenolpyruvate:UDP-N-acetyl-D-glucosamine | UDP-N-acetylglucosamine + Phosphoenolpyruvate ⇌ Phosphate + H+ + UDP-N-acetylglucosamine enolpyruvate | cytosol | 2.5.1.7 | - | -
UDP-N-acetylmuramate:NADP+ oxidoreductase | NADH + H+ + UDP-N-acetylglucosamine enolpyruvate → NAD + UDP-MurNAc | cytosol | 1.1.1.158 | - | -
UDP-N-acetylmuramate:NADP+ oxidoreductase | NADPH + H+ + UDP-N-acetylglucosamine enolpyruvate → NADP + UDP-MurNAc | cytosol | 1.1.1.158 | - | -
N-acetylmuramate 6-phosphate hydrolase | H2O + MurNAc 6-phosphate → D-Lactate + N-Acetyl-D-glucosamine 6-phosphate | cytosol | 4.2.1.126 | - | -

Subsystem: Amino sugar and nucleotide sugar metabolism